# RNA processing > RNA 3'-end processing > mRNA polyadenylation > Cleavage and Polyadenylation Specificity Factor (CPSF) complex > component CPSF160/Yhh1

Organism: Amborella trichopoda
Source: MapMan bin assignment (PLAZA 5.0)

Genes assigned to this bin (1):
- ATR0810G058

Identifier: 16.3.1.2.1
Parent bin: RNA processing > RNA 3'-end processing > mRNA polyadenylation > Cleavage and Polyadenylation Specificity Factor (CPSF) complex
